Adenosylcobalamin biosynthesis in Micromonospora pallida

Class: Cofactor biosynthesis. Proteins placed by automatic annotation (unreviewed entries).

Sub-pathway: cob(II)yrinate a,c-diamide from precorrin-2 (aerobic route)
Step 9 of 10: hydrogenobyrinic acid a,c-diamide synthase (glutamine-hydrolyzing) (EC 6.3.5.9). Genes: cobB (GA0074692_2037, A0A1C6S8N9)
  hydrogenobyrinate + 2 L-glutamine + 2 ATP + 2 H2O = hydrogenobyrinate a,c-diamide + 2 L-glutamate + 2 ADP + 2 phosphate + 2 H(+) [RHEA:12544]

Sub-pathway: adenosylcobalamin from cob(II)yrinate a,c-diamide
Step 2 of 7: corrinoid adenosyltransferase (EC 2.5.1.17). Genes: GA0074692_6337 (A0A1C6TIA6)
  2 cob(II)yrinate a,c diamide + reduced [electron-transfer flavoprotein] + 2 ATP = 2 adenosylcob(III)yrinate a,c-diamide + 2 triphosphate + oxidized [electron-transfer flavoprotein] + 3 H(+) [RHEA:11528]
  2 cob(II)alamin + reduced [electron-transfer flavoprotein] + 2 ATP = 2 adenosylcob(III)alamin + 2 triphosphate + oxidized [electron-transfer flavoprotein] + 3 H(+) [RHEA:28671]
Step 5 of 7: adenosylcobinamide-phosphate guanylyltransferase (EC 2.7.7.62); adenosylcobinamide kinase (EC 2.7.1.156). Genes: GA0074692_0273 (A0A1C6RLG9)
  adenosylcob(III)inamide phosphate + GTP + H(+) = adenosylcob(III)inamide-GDP + diphosphate [RHEA:22712]
  adenosylcob(III)inamide + ATP = adenosylcob(III)inamide phosphate + ADP + H(+) [RHEA:15769]
  adenosylcob(III)inamide + GTP = adenosylcob(III)inamide phosphate + GDP + H(+) [RHEA:15765]
Step 7 of 7: adenosylcobinamide-GDP ribazoletransferase (EC 2.7.8.26). Genes: cobS (GA0074692_0272, A0A1C6RL33)
  alpha-ribazole 5'-phosphate + adenosylcob(III)inamide-GDP = adenosylcob(III)alamin 5'-phosphate + GMP + H(+) [RHEA:23560]
  alpha-ribazole + adenosylcob(III)inamide-GDP = adenosylcob(III)alamin + GMP + H(+) [RHEA:16049]

Not placed at a step:
Other members. Genes: cbiM (GA0074692_1987, A0A1C6S7W9), cbiN (GA0074692_1988, A0A1C6S7Y0), GA0074692_1991 (A0A1C6S7Y7), GA0074692_1994 (A0A1C6S831), GA0074692_2041 (A0A1C6S8P2), GA0074692_2040 (A0A1C6S8S8), cobQ (GA0074692_6456, A0A1C6TJ80), cobD (GA0074692_6455, A0A1C6TJI6)
